DNA replication in Aerophototrophica crusticola

Class: Genetic information processing. Proteins placed by automatic annotation (unreviewed entries).

Member: ribonucleoside-diphosphate reductase (EC 1.17.4.1). Genes: HHL28_00790 (A0A858R363), HHL28_13660 (A0A858R9F7)
  a 2'-deoxyribonucleoside 5'-diphosphate + [thioredoxin]-disulfide + H2O = a ribonucleoside 5'-diphosphate + [thioredoxin]-dithiol [RHEA:23252]
